# Cytoskeleton organisation > microfilament network > actin organisation > regulator protein (CAP1)

Organism: Beta vulgaris
Source: MapMan bin assignment (PLAZA 5.0)

Genes assigned to this bin (1):
- EL10Ac9g21728

Identifier: 20.2.3.2
Parent bin: Cytoskeleton organisation > microfilament network > actin organisation
